Target: Map9
Organism: Mus musculus (translated from human by orthology)
Evidence: text mining, prediction, high-throughput screens or automatic expansion of pathway diagrams; not curated as such by hand
Identifier: Q3TRR0
Protein name: Microtubule-associated protein 9

Text-mined or predicted regulation:
1. Transcription factors without a cited paper, each regulates transcription of Map9: Ctcf, Egr1, Ets1, Prdm14, Spi1, Tfap2c [PAZAR, DoRothEA confidence D]; Foxa1 [HOCOMOCO, PAZAR, DoRothEA confidence C]